MapMan bin: Cytoskeleton organisation > nuclear dynamics > nuclear movement > myosin-SUN-WIP adaptor (WIT)
Species: Secale cereale
Database: MapMan bin assignment (PLAZA 5.0)
Identifier: 20.4.2.2
Parent bin: Cytoskeleton organisation > nuclear dynamics > nuclear movement

Genes assigned to this bin (3):
- GWHGASIY043425
- GWHGASIY022578
- GWHGASIY014535
